Pathway: Pentose and glucuronate interconversions - Fretibacterium fastidiosum
KEGG pathway sbr00040
Organism: Fretibacterium fastidiosum (Prokaryotes > Bacteria > Synergistota > Fretibacterium)
The steps and any description are KEGG's general ones. This genome's genes are matched to them by orthology.
Only part of this genome's gene assignments is listed here.
Class: Metabolism > Carbohydrate metabolism

Reactions:
- UDP-glucose <=> UDP-glucuronate. UDP-glucose + H2O + 2 NAD+ <=> UDP-glucuronate + 2 NADH + 2 H+ (R00286, EC 1.1.1.22). Catalysed by UDPglucose 6-dehydrogenase: SY1_10660.
- D-Xylulose <=> D-Xylulose 5-phosphate. ATP + D-Xylulose <=> ADP + D-Xylulose 5-phosphate (R01639, EC 2.7.1.17). Catalysed by xylulokinase: SY1_15050.
- D-Ribulose 1-phosphate <=> Glycerone phosphate + Glycolaldehyde (R12696, EC 4.1.2.17). Catalysed by L-fuculose-phosphate aldolase: SY1_04430.
